# Marinobacter adhaerens ac5

Carbohydrate-active enzymes of this genome, by CAZy family (locus or protein name [GenBank protein]).
Taxonomy ID: 1033846
Lineage: cellular organisms; Bacteria; Pseudomonadati; Pseudomonadota; Gammaproteobacteria; Pseudomonadales; Marinobacteraceae; Marinobacter
Glycoside Hydrolases (GH) in 15 proteins; GlycosylTransferases (GT) in 37 proteins; Carbohydrate Esterases (CE) in 1 proteins; Carbohydrate-Binding Modules (CBM) in 6 proteins

GH13
  ABWH88_04620 [XHC34300.1]
  ABWH88_16865 (GtfA) [XHC32665.1]
GH23
  ABWH88_17735 [XHC32832.1]
  ABWH88_03950 (MltF) [XHC34176.1]
  ABWH88_13115 (MltF) [XHC31948.1]
GH23+CBM50+CBM50+CBM50
  ABWH88_00820 [XHC33599.1]
GH57
  ABWH88_01290 [XHC33688.1]
GH73
  ABWH88_02715 (FlgJ) [XHC33949.1]
GH77
  ABWH88_01295 (MalQ) [XHC33689.1]
GH84
  ABWH88_14910 [XHC32289.1]
GH103
  ABWH88_14355 [XHC32181.1]
GH186
  ABWH88_00175 [XHC33479.1]
GHnc
  ABWH88_17950 [XHC32875.1]
  ABWH88_18990 [XHC33076.1]
GT2
  ABWH88_00305 [XHC33505.1]
  ABWH88_11385 [XHC31617.1]
  ABWH88_00360 [XHC33516.1]
  ABWH88_11365 [XHC31613.1]
  ABWH88_07925 [XHC34915.1]
  ABWH88_04085 [XHC34200.1]
  ABWH88_19165 [XHC33111.1]
  ABWH88_12395 (MdoH) [XHC31812.1]
GT4
  ABWH88_07955 [XHC34921.1]
  ABWH88_00270 [XHC33498.1]
  ABWH88_07920 [XHC34914.1]
  ABWH88_16665 [XHC32626.1]
  ABWH88_01210 (SenB) [XHC33673.1]
  ABWH88_14180 [XHC32146.1]
  ABWH88_06410 [XHC35463.1]
  ABWH88_07915 [XHC34913.1]
  ABWH88_00150 [XHC33474.1]
  ABWH88_00280 [XHC33500.1]
GT5
  ABWH88_01275 (GlgA) [XHC33685.1]
GT9
  ABWH88_07965 [XHC34923.1]
GT19
  ABWH88_04465 (LpxB) [XHC34270.1]
GT20
  ABWH88_16870 (GgpS) [XHC32666.1]
GT28
  ABWH88_07325 (MurG) [XHC34808.1]
GT30
  ABWH88_07900 (WaaA) [XHC34910.1]
GT35
  ABWH88_01270 (GlgP) [XHC33684.1]
  ABWH88_01310 (GlgP) [XHC33692.1]
GT51
  ABWH88_08580 (MrcB) [XHC35018.1]
  ABWH88_07785 [XHC34891.1]
  ABWH88_17235 (MtgA) [XHC32735.1]
GT81
  ABWH88_04625 [XHC34301.1]
GT119
  ABWH88_07330 (FtsW) [XHC34809.1]
  ABWH88_07125 (RodA) [XHC34768.1]
GT121+GT2
  ABWH88_07940 [XHC34918.1]
GTnc
  ABWH88_00295 [XHC33503.1]
  ABWH88_19125 (PseG) [XHC33103.1]
  ABWH88_00260 [XHC33496.1]
CE11
  ABWH88_07295 (LpxC) [XHC34802.1]
CBM48+GH13
  ABWH88_01280 (GlgB) [XHC33686.1]
CBM50
  ABWH88_12445 [XHC31822.1]
  ABWH88_05540 [XHC34472.1]
  ABWH88_18585 [XHC33000.1]
  ABWH88_03710 [XHC34135.1]